EMBL GEMs Mycoplasma capricolum subsp capricolum ATCC 27343: Transport, Outer Membrane Porin
Organism: Mycoplasma capricolum subsp capricolum ATCC 27343
9 reactions.
The model file names no subsystems; reactions are grouped by the subsystem or pathway that their identifiers have in BiGG, VMH, KEGG or MetaCyc, so a group may be only a fragment of its pathway.

- 4-Aminobutanoate [extracellular space] <-> 4-Aminobutanoate [periplasm]. 4-aminobutyrate transport via diffusion (extracellular to periplasm), no gene assigned.
- Aminoimidazole-riboside [extracellular space] <-> Aminoimidazole-riboside [periplasm]. Aminoimidazole riboside transport via diffusion extracellular to periplasm, no gene assigned.
- Fe2+ [extracellular space] <-> Fe2+ [periplasm]. Iron (II) transport via diffusion (extracellular to periplasm), no gene assigned.
- Fe3+ [extracellular space] <-> Fe3+ [periplasm]. Iron (III) transport via diffusion (extracellular to periplasm), no gene assigned.
- Sn-Glycero-3-phosphoethanolamine [extracellular space] <-> Sn-Glycero-3-phosphoethanolamine [periplasm]. Glycero-3-phosphoethanolamine transport via diffusion (extracellular to periplasm), no gene assigned.
- L-Glutamate [extracellular space] <-> L-Glutamate [periplasm]. L-glutamate transport via diffusion (extracellular to periplasm), no gene assigned.
- H2O [extracellular space] <-> H2O [periplasm]. H2O transport via diffusion (extracellular to periplasm), spontaneous (no gene).
- Magnesium [extracellular space] <-> Magnesium [periplasm]. Magnesium (Mg+2) transport via diffusion (extracellular to periplasm), no gene assigned.
- Ammonium [extracellular space] <-> Ammonium [periplasm]. Ammonia transport via diffusion (extracellular to periplasm), spontaneous (no gene).